Organism: Simplicispira suum. Proteins placed by automatic annotation (unreviewed entries).

Sub-pathway: 2-oxobutanoate from L-threonine
Step 1 of 1: threonine ammonia-lyase (EC 4.3.1.19). Genes: ilvA (C6571_04485, A0A2S0MXM6)
  L-threonine = 2-oxobutanoate + NH4(+) [RHEA:22108]

Sub-pathway: L-isoleucine from 2-oxobutanoate
Step 1 of 4: acetolactate synthase (EC 2.2.1.6). Genes: C6571_00170 (A0A2S0MVN2), ilvB (C6571_00175, A0A2S0MW64)
  2 pyruvate + H(+) = (2S)-2-acetolactate + CO2 [RHEA:25249]
Step 2 of 4: ketol-acid reductoisomerase (NADP(+)) (EC 1.1.1.86); ketol-acid reductoisomerase [NAD(P)(+)] (EC 1.1.1.383). Genes: ilvC (C6571_00165, A0A2S0MW39)
  (2R)-2,3-dihydroxy-3-methylbutanoate + NADP(+) = (2S)-2-acetolactate + NADPH + H(+) [RHEA:22068]
  (2R,3R)-2,3-dihydroxy-3-methylpentanoate + NADP(+) = (S)-2-ethyl-2-hydroxy-3-oxobutanoate + NADPH + H(+) [RHEA:13493]
Step 3 of 4: dihydroxy-acid dehydratase (EC 4.2.1.9). Genes: ilvD (C6571_17660, A0A2S0N408)
  (2R)-2,3-dihydroxy-3-methylbutanoate = 3-methyl-2-oxobutanoate + H2O [RHEA:24809]
  (2R,3R)-2,3-dihydroxy-3-methylpentanoate = (S)-3-methyl-2-oxopentanoate + H2O [RHEA:27694]
Step 3 of 4: dihydroxy-acid dehydratase (EC 4.2.1.9). Genes: ilvD (C6571_17665, A0A2S0N4K5)
  (2R,3R)-2,3-dihydroxy-3-methylpentanoate = (S)-3-methyl-2-oxopentanoate + H2O [RHEA:27694]
  (2R)-2,3-dihydroxy-3-methylbutanoate = 3-methyl-2-oxobutanoate + H2O [RHEA:24809]
Step 4 of 4: branched-chain-amino-acid transaminase (EC 2.6.1.42). Genes: ilvE (C6571_08100, A0A2S0MZF0)
  L-leucine + 2-oxoglutarate = 4-methyl-2-oxopentanoate + L-glutamate [RHEA:18321]
  L-isoleucine + 2-oxoglutarate = (S)-3-methyl-2-oxopentanoate + L-glutamate [RHEA:24801]
  L-valine + 2-oxoglutarate = 3-methyl-2-oxobutanoate + L-glutamate [RHEA:24813]

Pathway: L-isoleucine biosynthesis (amino-acid biosynthesis) in Simplicispira suum.
